L-tryptophan biosynthesis in Pedobacter yulinensis

Class: Amino-acid biosynthesis. Proteins placed by automatic annotation (unreviewed entries).

Sub-pathway: L-tryptophan from chorismate
Step 2 of 5: anthranilate phosphoribosyltransferase (EC 2.4.2.18). Genes: trpD (C7T94_08110, A0A2T3HJK8)
  N-(5-phospho-beta-D-ribosyl)anthranilate + diphosphate = 5-phospho-alpha-D-ribose 1-diphosphate + anthranilate [RHEA:11768]
Step 3 of 5: phosphoribosylanthranilate isomerase (EC 5.3.1.24). Genes: trpF (C7T94_08115, A0A2T3HMX2)
  N-(5-phospho-beta-D-ribosyl)anthranilate = 1-(2-carboxyphenylamino)-1-deoxy-D-ribulose 5-phosphate [RHEA:21540]
Step 4 of 5: indole-3-glycerol-phosphate synthase (EC 4.1.1.48). Genes: trpC (C7T94_03595, A0A2T3HRV6)
  1-(2-carboxyphenylamino)-1-deoxy-D-ribulose 5-phosphate + H(+) = (1S,2R)-1-C-(indol-3-yl)glycerol 3-phosphate + CO2 + H2O [RHEA:23476]
Step 5 of 5: tryptophan synthase (EC 4.2.1.20). Genes: trpA (C7T94_08125, A0A2T3HJQ9), trpB (C7T94_08120, A0A2T3HMS6)
  (1S,2R)-1-C-(indol-3-yl)glycerol 3-phosphate + L-serine = D-glyceraldehyde 3-phosphate + L-tryptophan + H2O [RHEA:10532]
